Protein export - Fructilactobacillus carniphilus
KEGG pathway fcp03060
Organism: Fructilactobacillus carniphilus (Prokaryotes > Bacteria > Bacilli > Fructilactobacillus)
The steps and any description are KEGG's general ones. This genome's genes are matched to them by orthology.
Only part of this genome's gene assignments is listed here.
Class: Genetic Information Processing > Folding, sorting and degradation

Genes
* ffs (M3M37_04365): signal recognition particle 4.5S RNA [K01983]
* secA (M3M37_03975): preprotein translocase subunit SecA [K03070; EC 7.4.2.8]
* secA2 (M3M37_04020): preprotein translocase subunit SecA [K03070; EC 7.4.2.8]
* secA (M3M37_04220): preprotein translocase subunit SecA [K03070; EC 7.4.2.8]
* secE (M3M37_04445): preprotein translocase subunit SecE [K03073]
* secG (M3M37_04125): preprotein translocase subunit SecG [K03075]
* lepB (M3M37_06355): signal peptidase I [K03100; EC 3.4.21.89]
* lspA (M3M37_02495): signal peptidase II [K03101; EC 3.4.23.36]
* ffh (M3M37_02635): signal recognition particle subunit SRP54 [K03106; EC 3.6.5.4]
* ftsY (M3M37_02645): fused signal recognition particle receptor [K03110]
* yajC (M3M37_03355): preprotein translocase subunit YajC [K03210]
* yidC (M3M37_02885): YidC/Oxa1 family membrane protein insertase [K03217]
* yidC (M3M37_06290): YidC/Oxa1 family membrane protein insertase [K03217]
